Organism: Calamus simplicifolius
Source: MapMan bin assignment (PLAZA 5.0)

Genes assigned to this bin (2):
- CALSI_Maker00014124
- CALSI_Maker00022291

MapMan bin: Chromatin organisation > nucleosome remodeling > other chromatin remodeling activities > Rad5/16-like group > chromatin remodeling factor (Ris1)
Identifier: 12.4.8.3.3
Parent bin: Chromatin organisation > nucleosome remodeling > other chromatin remodeling activities > Rad5/16-like group
